A KEGG organism pathway
Organism: Mucilaginibacter robiniae (Prokaryotes > Bacteria > Bacteroidota > Mucilaginibacter)
Genes are placed on KEGG's reference pathway by orthology. The organism may not use every step.

Genes:
- secY (HH214_13835): preprotein translocase subunit SecY [K03076]
- secE (HH214_14200): preprotein translocase subunit SecE [K03073]
- secG (HH214_13090): preprotein translocase subunit SecG [K03075]
- HH214_00050: protein translocase subunit SecDF [K12257]
- yajC (HH214_00400): preprotein translocase subunit YajC [K03210]
- secA (HH214_14890): preprotein translocase subunit SecA [K03070; EC 7.4.2.8]
- ffh (HH214_07925): signal recognition particle protein [K03106; EC 3.6.5.4]
- ffs (HH214_17750): signal recognition particle sRNA small type [K01983]
- ftsY (HH214_01345): signal recognition particle-docking protein FtsY [K03110]
- tatA (HH214_10705): twin-arginine translocase TatA/TatE family subunit [K03116]
- tatA (HH214_13025): twin-arginine translocase TatA/TatE family subunit [K03116]
- tatC (HH214_12135): twin-arginine translocase subunit TatC [K03118]
- lepB (HH214_02150): signal peptidase I [K03100; EC 3.4.21.89]
- lepB (HH214_02380): signal peptidase I [K03100; EC 3.4.21.89]
- HH214_07325: lipoprotein signal peptidase [K03101; EC 3.4.23.36]

This pathway is Protein export - Mucilaginibacter robiniae.
KEGG pathway mrob03060
Class: Genetic Information Processing > Folding, sorting and degradation
